Organism: Triticum turgidum
Source: MapMan bin assignment (PLAZA 5.0)

Phytochrome photoreceptor (6):
TRITD4Av1G061390, TRITD4Av1G190600, TRITD4Bv1G015920, TRITD4Bv1G114780, TRITD5Av1G204500, TRITD5Bv1G200370

PHY-A translocation regulator (2):
TRITD4Av1G043380, TRITD4Bv1G127680

Substrate adaptor module of CUL4-DDB1 ubiquitin ligase complex (6):
TRITD1Av1G207260, TRITD1Bv1G216840, TRITD3Av1G185990, TRITD3Bv1G168720, TRITD6Av1G196880, TRITD6Bv1G190610

Substrate adaptor of phytochrome signalling SCF ubiquitin ligase (2):
TRITD1Bv1G138420, TRITD1Av1G147010

Substrate adaptor of phytochrome signalling SCF ubiquitin ligase (3):
TRITD2Bv1G234020, TRITD2Av1G270860, TRITD7Bv1G209760

Transcriptional regulator (8):
TRITD2Av1G138880, TRITD2Bv1G121430, TRITD5Av1G021980, TRITD5Av1G199430, TRITD5Av1G213800, TRITD5Bv1G022380, TRITD5Bv1G194250, TRITD5Bv1G209730

Phytochrome-mediated agravitropism (2):
TRITD5Av1G235480, TRITD5Bv1G234820

MapMan bin: External stimuli response > light > red/far red light
Identifier: 26.1.1
Parent bin: External stimuli response > light
Child terms with annotated genes: External stimuli response > light > red/far red light > phytochrome photoreceptor (PHY) (6); External stimuli response > light > red/far red light > PHY-A translocation regulator (FHY1/FHL) (2); External stimuli response > light > red/far red light > substrate adaptor module of CUL4-DDB1 ubiquitin ligase complex (6); External stimuli response > light > red/far red light > substrate adaptor of  phytochrome signalling SCF ubiquitin ligase (EID1) (2); External stimuli response > light > red/far red light > substrate adaptor of phytochrome signalling SCF ubiquitin ligase (AFR) (3); External stimuli response > light > red/far red light > transcriptional regulator (PIF) (8); External stimuli response > light > red/far red light > phytochrome-mediated agravitropism (2)
